Organism: Virgibacillus phasianinus. Proteins placed by automatic annotation (unreviewed entries).

Sub-pathway: carbamoyl phosphate from bicarbonate
Step 1 of 1: carbamoyl-phosphate synthase (glutamine-hydrolyzing) (EC 6.3.5.5). Genes: carA (CFK37_04875, A0A220U0Y3), carA (CFK37_16060, A0A220U6F6)
  hydrogencarbonate + L-glutamine + 2 ATP + H2O = carbamoyl phosphate + L-glutamate + 2 ADP + phosphate + 2 H(+) [RHEA:18633]
  L-glutamine + H2O = L-glutamate + NH4(+) [RHEA:15889]
Step 1 of 1: carbamoyl-phosphate synthase (glutamine-hydrolyzing) (EC 6.3.5.5); carbamoyl-phosphate synthase (ammonia) (EC 6.3.4.16). Genes: carB (CFK37_04870, A0A220U0P1), carB (CFK37_16055, A0A220U6U3)
  hydrogencarbonate + L-glutamine + 2 ATP + H2O = carbamoyl phosphate + L-glutamate + 2 ADP + phosphate + 2 H(+) [RHEA:18633]
  hydrogencarbonate + NH4(+) + 2 ATP = carbamoyl phosphate + 2 ADP + phosphate + 2 H(+) [RHEA:18029]

Sub-pathway: L-arginine from L-ornithine and carbamoyl phosphate
Step 2 of 3: argininosuccinate synthase (EC 6.3.4.5). Genes: argG (CFK37_04860, A0A220U0F9)
  L-citrulline + L-aspartate + ATP = 2-(N(omega)-L-arginino)succinate + AMP + diphosphate + H(+) [RHEA:10932]
Step 3 of 3: argininosuccinate lyase (EC 4.3.2.1). Genes: argH (CFK37_04855, A0A220U0F5), argH (CFK37_10370, A0A220U473)
  2-(N(omega)-L-arginino)succinate = fumarate + L-arginine [RHEA:24020]

Not placed at a step:
Other members. Genes: argR (CFK37_14345, A0A220U5C8)

Pathway: L-arginine biosynthesis (amino-acid biosynthesis) in Virgibacillus phasianinus.
